Glycine biosynthesis in Streptomyces aquilus

Class: Amino-acid biosynthesis. Proteins placed by automatic annotation (unreviewed entries).

Sub-pathway: glycine from L-serine
Step 1 of 1: glycine hydroxymethyltransferase (EC 2.1.2.1). Genes: glyA (EJC51_07150, A0A3Q9BWA1), glyA (EJC51_29995, A0A3Q9C258), glyA (EJC51_33490, A0A3Q9C2V2), glyA (EJC51_32830, A0A3S9I7W2)
  (6R)-5,10-methylene-5,6,7,8-tetrahydrofolate + glycine + H2O = (6S)-5,6,7,8-tetrahydrofolate + L-serine [RHEA:15481]
